AGORA2 Prevotella conceptionensis 9403948: Cholesterol metabolism
Organism: Prevotella conceptionensis 9403948
3 reactions and 3 genes.
Reactions are grouped by the subsystem they have in other AGORA2 strains.

- Dimethylallyl diphosphate + Isopentenyl diphosphate => Geranyl diphosphate + Diphosphate in the cytoplasm. Dimethylallyltranstransferase (EC 2.5.1.1), encoded by unknown genes and (g.25401.CDS.504 or g.25401.CDS.2452) and unknown gene.
- Geranyl diphosphate + Isopentenyl diphosphate => Farnesyl diphosphate + Diphosphate in the cytoplasm. Geranyltranstransferase (EC 2.5.1.10), encoded by unknown gene and (g.25401.CDS.2452 or g.25401.CDS.504) and unknown genes.
- Farnesyl diphosphate + Isopentenyl diphosphate => Diphosphate + trans,trans,cis-Geranylgeranyl diphosphate in the cytoplasm. Farnesyltranstransferase (Trans, Trans, Cis-Geranylgeranyl Diphosphate-Generating) (EC 2.5.1.-), encoded by g.25401.CDS.593.

Genes: g.25401.CDS.504, g.25401.CDS.2452, g.25401.CDS.593